# Phosphonate and phosphinate metabolism - Tinamus guttatus (white-throated tinamou)
KEGG pathway tgt00440
Organism: Tinamus guttatus (white-throated tinamou) (Eukaryotes > Animals > Birds > Palaeognathae)
Projected from a reference pathway through KEGG orthologs, so not all of it need apply to this organism.
Only part of this genome's gene assignments is listed here.
Class: Metabolism > Metabolism of other amino acids

[Reactions]
- 2-Aminoethylphosphonate => CMP-2-aminoethylphosphonate. CTP + 2-Aminoethylphosphonate <=> Diphosphate + CMP-2-aminoethylphosphonate (R04247, EC 2.7.7.14). Catalysed by ethanolamine-phosphate cytidylyltransferase: PCYT2 (104564878).
- CMP-2-aminoethylphosphonate => Diacylglyceryl-2-aminoethylphosphonate. CMP-2-aminoethylphosphonate + 1,2-Diacyl-sn-glycerol <=> CMP + Diacylglyceryl-2-aminoethylphosphonate (R04920, EC 2.7.8.1). Catalysed by ethanolaminephosphotransferase: 104570831, SELENOI (104578064); choline/ethanolamine phosphotransferase: CEPT1 (104576853).
- N-Trimethyl-2-aminoethylphosphonate => CMP-N-trimethyl-2-aminoethylphosphonate. CTP + N-Trimethyl-2-aminoethylphosphonate <=> Diphosphate + CMP-N-trimethyl-2-aminoethylphosphonate (R02590, EC 2.7.7.15). Catalysed by choline-phosphate cytidylyltransferase: PCYT1A (104572438), PCYT1B (104573981).
- CMP-N-trimethyl-2-aminoethylphosphonate => Diacylglyceryl-N-trimethyl-2-aminoethylphosphonate. CMP-N-trimethyl-2-aminoethylphosphonate + 1,2-Diacyl-sn-glycerol <=> CMP + Diacylglyceryl-N-trimethyl-2-aminoethylphosphonate (R04922, EC 2.7.8.2). Catalysed by diacylglycerol cholinephosphotransferase: CHPT1 (104578357); choline/ethanolamine phosphotransferase: CEPT1.
